MapMan bin: Vesicle trafficking > Golgi-ER retrograde trafficking > vesicle tethering > DSL1 tethering complex > component MIP1
Species: Eucalyptus grandis
Database: MapMan bin assignment (PLAZA 5.0)
Identifier: 22.2.3.2.2
Parent bin: Vesicle trafficking > Golgi-ER retrograde trafficking > vesicle tethering > DSL1 tethering complex

Genes assigned to this bin (1):
- LOC104435010 (centromere/kinetochore protein zw10 homolog)
